# beta-Alanine metabolism - Candidatus Sulfidibacterium hydrothermale
KEGG pathway shyr00410
Organism: Candidatus Sulfidibacterium hydrothermale (Prokaryotes > Bacteria > Bacteroidota > Sulfidibacterium)
The steps and any description are KEGG's general ones. This genome's genes are matched to them by orthology.
Class: Metabolism > Metabolism of other amino acids

## Reactions
- beta-Alanine => Pantothenate. ATP + (R)-Pantoate + beta-Alanine <=> AMP + Diphosphate + Pantothenate (R02473, EC 6.3.2.1). Catalysed by pantoate--beta-alanine ligase: panC (LA303_12195).
- L-Aspartate => beta-Alanine. L-Aspartate <=> beta-Alanine + CO2 (R00489, EC 4.1.1.11, 4.1.1.15). Catalysed by aspartate 1-decarboxylase: LA303_12190; glutamate decarboxylase: LA303_13185.
- 5,6-Dihydrouracil <=> 3-Ureidopropionate. 5,6-Dihydrouracil + H2O <=> 3-Ureidopropionate (R02269, EC 3.5.2.2). Catalysed by dihydropyrimidinase: hydA (LA303_01645).
- 3-Aminopropanal => beta-Alanine. 3-Aminopropanal + NAD+ + H2O <=> beta-Alanine + NADH + H+ (R00904, EC 1.2.1.3). Catalysed by aldehyde dehydrogenase (NAD+): LA303_10440.
- 4-Aminobutyraldehyde => 4-Aminobutanoate. 4-Aminobutyraldehyde + NAD+ + H2O <=> 4-Aminobutanoate + NADH + H+ (R02549, EC 1.2.1.3). Catalysed by aldehyde dehydrogenase (NAD+): LA303_10440.

## Compounds on the reference map, across all species
Acetyl-CoA; L-Aspartate; Malonyl-CoA; beta-Alanine; Propanoyl-CoA; Uracil; L-Histidine; 3-Oxopropanoate; Spermidine; 4-Aminobutanoate; Malonate; Carnosine; 5,6-Dihydrouracil; 4-Aminobutyraldehyde; Spermine; Propynoate; Pantothenate; Propenoyl-CoA; 1,3-Diaminopropane; 3-Hydroxypropanoate; N-Acetyl-beta-alanine; beta-Alanyl-N(pi)-methyl-L-histidine; beta-Alanyl-CoA; 3-Ureidopropionate; D-4'-Phosphopantothenate; Quinolinate; beta-Alanyl-L-arginine; beta-Alanyl-L-lysine; 3-Aminopropanal; 3-Hydroxypropionyl-CoA; beta-Nitropropanoate; 3-Aminopropiononitrile

## Related pathways
- Fatty acid biosynthesis; Pyrimidine metabolism; Alanine, aspartate and glutamate metabolism; Arginine and proline metabolism; Cyanoamino acid metabolism; Propanoate metabolism; Pantothenate and CoA biosynthesis
